# Cyanoamino acid metabolism - Fodinisporobacter ferrooxydans
KEGG pathway ffe00460
Organism: Fodinisporobacter ferrooxydans (Prokaryotes > Bacteria > Bacilli > Fodinisporobacter)
Derived from the reference map by orthology, which does not show that the pathway is active here.
Only part of this genome's gene assignments is listed here.
Class: Metabolism > Metabolism of other amino acids

Reactions:
- L-Asparagine => L-Aspartate. L-Asparagine + H2O <=> L-Aspartate + Ammonia (R00485, EC 3.5.1.1). Catalysed by L-asparaginase: LSG31_21645.
- Dhurrin => (S)-4-Hydroxymandelonitrile. Dhurrin + H2O <=> (S)-4-Hydroxymandelonitrile + beta-D-Glucose (R10035, EC 3.2.1.21). Catalysed by beta-glucosidase: LSG31_12300.
- Glycine <=> L-Serine. 5,10-Methylenetetrahydrofolate + Glycine + H2O <=> Tetrahydrofolate + L-Serine (R00945, EC 2.1.2.1). Catalysed by glycine hydroxymethyltransferase: LSG31_15510.
- Prunasin => Mandelonitrile. Prunasin + H2O <=> Mandelonitrile + D-Glucose (R02558, EC 3.2.1.21). Catalysed by beta-glucosidase: LSG31_12300.
- Amygdalin => Prunasin. Prunasin + D-Glucose <=> Amygdalin + H2O (R02985, EC 3.2.1.21). Catalysed by beta-glucosidase: LSG31_12300.
- Lotaustralin => (2R)-2-Hydroxy-2-methylbutanenitrile. Lotaustralin + H2O <=> (2R)-2-Hydroxy-2-methylbutanenitrile + beta-D-Glucose (R10039, EC 3.2.1.21). Catalysed by beta-glucosidase: LSG31_12300.
- Linamarin => Acetone cyanohydrin. Linamarin + H2O <=> Acetone cyanohydrin + beta-D-Glucose (R10040, EC 3.2.1.21). Catalysed by beta-glucosidase: LSG31_12300.
